# Pantothenate and CoA biosynthesis - Arcobacter suis
KEGG pathway asui00770
Organism: Arcobacter suis (Prokaryotes > Bacteria > Campylobacterota > Arcobacter)
Derived from the reference map by orthology, which does not show that the pathway is active here.
Class: Metabolism > Metabolism of cofactors and vitamins

Coenzyme A biosynthesis, pantothenate => CoA (module M00120, complete in this genome)
(1) Pantothenate => D-4'-Phosphopantothenate. ATP + Pantothenate <=> ADP + D-4'-Phosphopantothenate (R03018, EC 2.7.1.33). Catalysed by type III pantothenate kinase: coaX (ASUIS_0409).
(2) D-4'-Phosphopantothenate => (R)-4'-Phosphopantothenoyl-L-cysteine. CTP + D-4'-Phosphopantothenate + L-Cysteine <=> CMP + Diphosphate + (R)-4'-Phosphopantothenoyl-L-cysteine (R04231, EC 6.3.2.5). Catalysed by phosphopantothenoylcysteine decarboxylase / phosphopantothenate---cysteine ligase: dfp (ASUIS_2445).
(3) (R)-4'-Phosphopantothenoyl-L-cysteine => Pantetheine 4'-phosphate. (R)-4'-Phosphopantothenoyl-L-cysteine <=> Pantetheine 4'-phosphate + CO2 (R03269, EC 4.1.1.36). Catalysed by phosphopantothenoylcysteine decarboxylase / phosphopantothenate---cysteine ligase: dfp.
(4) Pantetheine 4'-phosphate <=> Dephospho-CoA. ATP + Pantetheine 4'-phosphate <=> Diphosphate + Dephospho-CoA (R03035, EC 2.7.7.3). Catalysed by pantetheine-phosphate adenylyltransferase: coaD (ASUIS_1584).
(5) Dephospho-CoA => CoA. ATP + Dephospho-CoA <=> ADP + CoA (R00130, EC 2.7.1.24). Catalysed by dephospho-CoA kinase: coaE (ASUIS_0133).

Pantothenate biosynthesis, valine/L-aspartate => pantothenate (module M00119, partly present)
(1) L-Valine <=> 3-Methyl-2-oxobutanoic acid. L-Valine + 2-Oxoglutarate <=> 3-Methyl-2-oxobutanoic acid + L-Glutamate (R01214, EC 2.6.1.42). Catalysed by branched-chain amino acid aminotransferase: ilvE (ASUIS_0156).
(2) 3-Methyl-2-oxobutanoic acid => 2-Dehydropantoate. 5,10-Methylenetetrahydrofolate + 3-Methyl-2-oxobutanoic acid + H2O <=> Tetrahydrofolate + 2-Dehydropantoate (R01226, EC 2.1.2.11). Catalysed by 3-methyl-2-oxobutanoate hydroxymethyltransferase: panB (ASUIS_2538).
(3) 2-Dehydropantoate <=> (R)-Pantoate. Reaction R02472. No gene is listed for this step.
(4) New starting compound: L-Aspartate => beta-Alanine. L-Aspartate <=> beta-Alanine + CO2 (R00489, EC 4.1.1.11). Catalysed by aspartate 1-decarboxylase: panD (ASUIS_0548).
(5) (R)-Pantoate + beta-Alanine => Pantothenate. ATP + (R)-Pantoate + beta-Alanine <=> AMP + Diphosphate + Pantothenate (R02473, EC 6.3.2.1). Catalysed by pantoate--beta-alanine ligase: panC (ASUIS_0291).

Further reactions
CoA + Apo-[acyl-carrier protein] => Acyl-carrier protein + Adenosine 3',5'-bisphosphate. CoA + Apo-[acyl-carrier protein] <=> Adenosine 3',5'-bisphosphate + Acyl-carrier protein (R01625, EC 2.7.8.7). Catalysed by holo-[acyl-carrier protein] synthase: acpS (ASUIS_0293).
Pyruvate => (S)-2-Acetolactate. (S)-2-Acetolactate + CO2 <=> 2 Pyruvate (R00226, EC 2.2.1.6). Catalysed by acetolactate synthase I/II/III large subunit: ilvI (ASUIS_1270), als (ASUIS_2569); acetolactate synthase I/III small subunit: ilvH (ASUIS_1271).
(S)-2-Acetolactate => (R)-2,3-Dihydroxy-3-methylbutanoate. (R)-2,3-Dihydroxy-3-methylbutanoate + NADP+ <=> (S)-2-Acetolactate + NADPH + H+ (R04439, EC 1.1.1.86). Catalysed by ketol-acid reductoisomerase: ilvC (ASUIS_0310).
(R)-2,3-Dihydroxy-3-methylbutanoate => 3-Methyl-2-oxobutanoic acid. (R)-2,3-Dihydroxy-3-methylbutanoate <=> 3-Methyl-2-oxobutanoic acid + H2O (R04441, EC 4.2.1.9). Catalysed by dihydroxy-acid dehydratase: ilvD (ASUIS_2405).
Pantetheine => Pantetheine 4'-phosphate. ATP + Pantetheine <=> ADP + Pantetheine 4'-phosphate (R02971, EC 2.7.1.33). Catalysed by type III pantothenate kinase: coaX.
N-((R)-Pantothenoyl)-L-cysteine => (R)-4'-Phosphopantothenoyl-L-cysteine. ATP + N-((R)-Pantothenoyl)-L-cysteine <=> ADP + (R)-4'-Phosphopantothenoyl-L-cysteine (R04391, EC 2.7.1.33). Catalysed by type III pantothenate kinase: coaX.

Modules complete in this genome
Valine/isoleucine biosynthesis, pyruvate => valine / 2-oxobutanoate => isoleucine (M00019)
Coenzyme A biosynthesis, pantothenate => CoA (M00120)
